Receptor: ccr7
Organism: Danio rerio

Ligands in cell-cell communication lists:
ccl19a.1: listed by ConnectomeDB2025; inferred from the human pair; PMID 11342595, 9153236, 9507024
ccl25a: listed by ConnectomeDB2025; inferred from the human pair; PMID 11970971, 22221265, 9507024, 9585422